Aromatic Compounds Degradation, B Ketoadipate pathway in Bordetella pertussis Tohama I
Subsystem of EMBL GEMs Bordetella pertussis Tohama I, a genome-scale metabolic model of Bordetella pertussis Tohama I. It holds 6 reactions and 6 genes.
The model file names no subsystems; reactions are grouped by the subsystem or pathway that their identifiers have in BiGG, VMH, KEGG or MetaCyc, so a group may be only a fragment of its pathway.

1. Vanillateoxygen oxidoreductase  demethylating, EC 1.14.13.82
   H+ + NADH + O2 + Vanillate → Formaldehyde + H2O + NAD+ + 3,4-Dihydroxybenzoate  (cytosol)
   Genes: NP_882215.1 and NP_882225.1

2. Protocatechuate 3 4 dioxygenase, EC 1.13.11.3
   O2 + 3,4-Dihydroxybenzoate → 2 H+ + Cis,cis-Butadiene-1,2,4-tricarboxylate  (cytosol)

3. MUCCY kt, EC 5.5.1.2
   H+ + Cis,cis-Butadiene-1,2,4-tricarboxylate → 4-Carboxymuconolactone  (cytosol)

4. 4CMLCL kt, EC 4.1.1.44
   H+ + 4-Carboxymuconolactone → CO2 + 5-Oxo-4,5-dihydrofuran-2-acetate  (cytosol)
   Genes: NP_879118.1

5. 3-oxoadipate enol-lactone hydrolase, EC 3.1.1.24
   H2O + 5-Oxo-4,5-dihydrofuran-2-acetate → H+ + 3-Oxoadipate  (cytosol)
   Genes: NP_879113.1

6. 3-oxoadipate CoA-transferase, EC 2.8.3.6
   Succinyl-CoA + 3-Oxoadipate → 3-Oxoadipyl-CoA + Succinate  (cytosol)
   Genes: NP_879109.1 and NP_879110.1